Purine nucleoside salvage in Enteroscipio rubneri

Class: Purine metabolism. Proteins placed by automatic annotation (unreviewed entries).

Member: purine-nucleoside phosphorylase (EC 2.4.2.1). Genes: C2L71_05820 (A0A2K2UBY7)
  a purine 2'-deoxy-D-ribonucleoside + phosphate = a purine nucleobase + 2-deoxy-alpha-D-ribose 1-phosphate [RHEA:36431]
